# Butanoate metabolism - Frateuria edaphi
KEGG pathway fed00650
Organism: Frateuria edaphi (Prokaryotes > Bacteria > other Gammaproteobacteria > Frateuria)
The steps and any description are KEGG's general ones. This genome's genes are matched to them by orthology.
Class: Metabolism > Carbohydrate metabolism

Ketone body biosynthesis, acetyl-CoA => acetoacetate/3-hydroxybutyrate/acetone (module M00088, partly present)
(1) Acetyl-CoA <=> Acetoacetyl-CoA. 2 Acetyl-CoA <=> CoA + Acetoacetyl-CoA (R00238, EC 2.3.1.9). Catalysed by acetyl-CoA C-acetyltransferase: LQ772_08175, LQ772_11755, LQ772_16505.
(2) Acetoacetyl-CoA + Acetyl-CoA => (S)-3-Hydroxy-3-methylglutaryl-CoA. Reaction R01978. No gene is listed for this step.
(3) (S)-3-Hydroxy-3-methylglutaryl-CoA => Acetoacetate + Acetyl-CoA. (S)-3-Hydroxy-3-methylglutaryl-CoA <=> Acetyl-CoA + Acetoacetate (R01360, EC 4.1.3.4). Catalysed by hydroxymethylglutaryl-CoA lyase: LQ772_11875.
(4) Acetoacetate <=> (R)-3-Hydroxybutanoate. (R)-3-Hydroxybutanoate + NAD+ <=> Acetoacetate + NADH + H+ (R01361, EC 1.1.1.30). Catalysed by 3-hydroxybutyrate dehydrogenase: LQ772_16455.
(5) From the product of step 3: Acetoacetate => Acetone. Reaction R01366. No gene is listed for this step.

Further reactions
- Acetoacetate <=> Acetoacetyl-CoA. Succinyl-CoA + Acetoacetate <=> Succinate + Acetoacetyl-CoA (R00410, EC 2.8.3.5). Catalysed by 3-oxoacid CoA-transferase subunit B: LQ772_04390.
- Succinate <=> Fumarate. Quinone + Succinate <=> Hydroquinone + Fumarate (R02164, EC 1.3.5.1). Catalysed by succinate dehydrogenase flavoprotein subunit: sdhA (LQ772_07130); succinate dehydrogenase iron-sulfur subunit: LQ772_07135; succinate dehydrogenase cytochrome b subunit: sdhC (LQ772_07120); succinate dehydrogenase membrane anchor subunit: sdhD (LQ772_07125).
- Crotonoyl-CoA <=> (S)-3-Hydroxybutanoyl-CoA. (S)-3-Hydroxybutanoyl-CoA <=> Crotonoyl-CoA + H2O (R03026, EC 4.2.1.150, 4.2.1.17). Catalysed by short-chain-enoyl-CoA hydratase: LQ772_10435; 3-hydroxyacyl-CoA dehydrogenase / enoyl-CoA hydratase / 3-hydroxybutyryl-CoA epimerase: LQ772_09140.
- (S)-3-Hydroxybutanoyl-CoA <=> Acetoacetyl-CoA. (S)-3-Hydroxybutanoyl-CoA + NAD+ <=> Acetoacetyl-CoA + NADH + H+ (R01975, EC 1.1.1.35). Catalysed by 3-hydroxyacyl-CoA dehydrogenase / enoyl-CoA hydratase / 3-hydroxybutyryl-CoA epimerase: LQ772_09140; 3-hydroxyacyl-CoA dehydrogenase: LQ772_08695.
- (S)-3-Hydroxybutanoyl-CoA <=> (R)-3-Hydroxybutanoyl-CoA (R03276, EC 5.1.2.3). Catalysed by 3-hydroxyacyl-CoA dehydrogenase / enoyl-CoA hydratase / 3-hydroxybutyryl-CoA epimerase: LQ772_09140.
- (R)-3-Hydroxybutanoyl-CoA <=> Acetoacetyl-CoA. (R)-3-Hydroxybutanoyl-CoA + NADP+ <=> Acetoacetyl-CoA + NADPH + H+ (R01977, EC 1.1.1.36). Catalysed by acetoacetyl-CoA reductase: phbB (LQ772_12150).
- (R)-3-Hydroxybutanoyl-CoA <=> Poly-beta-hydroxybutyrate. n (R)-3-Hydroxybutanoyl-CoA <=> Poly-beta-hydroxybutyrate + n CoA (R04254, EC 2.3.1.304). Catalysed by poly[(R)-3-hydroxyalkanoate] polymerase subunit PhaC: phaC (LQ772_09855).
- Poly-beta-hydroxybutyrate <=> (R)-3-((R)-3-Hydroxybutanoyloxy)butanoate. Poly-beta-hydroxybutyrate + H2O <=> Poly[(R)-3-hydroxybutanoate]x + (R)-3-((R)-3-Hydroxybutanoyloxy)butanoate (R05118, EC 3.1.1.75). Catalysed by poly(3-hydroxybutyrate) depolymerase: phaZ (LQ772_02675).
- (R)-3-((R)-3-Hydroxybutanoyloxy)butanoate <=> (R)-3-Hydroxybutanoate. (R)-3-((R)-3-Hydroxybutanoyloxy)butanoate + H2O <=> 2 (R)-3-Hydroxybutanoate (R00048, EC 3.1.1.22). Catalysed by hydroxybutyrate-dimer hydrolase: LQ772_10790.
- Succinyl-CoA <=> Succinate. Succinyl-CoA + Acetate <=> Acetyl-CoA + Succinate (R10343, EC 2.8.3.18). Catalysed by succinyl-CoA:acetate CoA-transferase: LQ772_08735.
